# Cobalamin transport and metabolism - Anas platyrhynchos (mallard)
KEGG pathway apla04980
Organism: Anas platyrhynchos (mallard) (Eukaryotes > Animals > Birds > Anseriformes)
The steps and any description are KEGG's general ones. This genome's genes are matched to them by orthology.
Class: Organismal Systems > Digestive system

[Interactions and regulation (reference wiring, genes placed by orthology)]
  ZNF143/ZNF76 is linked to THAP11 (relation type not given).
  MMAB activates Cob(II)alamin by binding.
  Cobamide coenzyme activates MMUT.
  Cobamide coenzyme binds MMAA.
  MMAA binds MMUT.
  CBLIF binds Cyanocobalamin/Methylcobalamin/Cobamide coenzyme.
  TCN2 binds Cyanocobalamin/Methylcobalamin/Cobamide coenzyme.
  TCN2 dissociates from Cyanocobalamin/Methylcobalamin/Cobamide coenzyme.
  Hydroxocobalamin/Cyanocobalamin/Methylcobalamin activates MMACHC by binding.
  Cob(II)alamin binds MMADHC.
  Cob(II)alamin activates MMADHC by binding.
  MMADHC changes state to Cob(II)alamin.
  [Methionine synthase]-cob(II)alamin activates MTRR by binding.

[Genes]
  CBLIF (101798019): LOW QUALITY PROTEIN: cobalamin binding intrinsic factor [K14615]
  TCN2 (101790244): transcobalamin-2 [K14619]
  LMBRD1 (101797035): lysosomal cobalamin transport escort protein LMBD1 [K14617]
  ABCD4 (101797911): lysosomal cobalamin transporter ABCD4 isoform X1 [K05678; EC 7.6.2.8]
  MMACHC (101804029): cyanocobalamin reductase / alkylcobalamin dealkylase isoform X1 [K14618; EC 1.16.1.6, 2.5.1.151]
  MMADHC (101796968): cobalamin trafficking protein CblD [K26006]
  MMAB (119718540): corrinoid adenosyltransferase [K00798; EC 2.5.1.17]
  MMAA (101796154): methylmalonic aciduria type A protein, mitochondrial [K07588; EC 3.6.5.-]
  MMUT (101804803): methylmalonyl-CoA mutase, mitochondrial [K01847; EC 5.4.99.2]
  MTRR (101802959): LOW QUALITY PROTEIN: methionine synthase reductase [K00597; EC 1.16.1.8]
  MTR (101793722): methionine synthase isoform X1 [K00548; EC 2.1.1.13]
  ZNF143 (101801380): zinc finger protein 143 [K20828]
  ZNF76 (101804103): zinc finger protein 76 isoform X2 [K20828]
  THAP11 (101800904): THAP domain-containing protein 11 [K23211]
  PRDX1 (101804206): peroxiredoxin-1 [K13279; EC 1.11.1.24]
